One subsystem of 16bestgem Heterosigma akashiwo, a genome-scale metabolic model of Heterosigma akashiwo: 3 reactions and 3 genes.

reaction | equation | compartment | EC | gene rule | PMID
Q-insertase | a guanine34 in tRNA + preQ1 => guanine + a 7-aminomethyl-7-deazaguanosine34 in tRNA | cytosol | - | H_akashiwo_Contig19_57_1 | -
S-adenosylmethionine:tRNA ribosyltransferase-isomerase | S-adenosyl-L-methionine + a 7-aminomethyl-7-deazaguanosine34 in tRNA => an epoxyqueuosine34 in tRNA + adenine + L-methionine + H+ | cytosol | - | H_akashiwo_Contig230_8_1 | -
RXN-12104 | an epoxyqueuosine34 in tRNA + a reduced two electron carrier => a queuosine34 in tRNA + an oxidized electron carrier + H2O | cytosol | - | H_akashiwo_Contig229_17_1 | -

Subsystem: queuosine biosynthesis III (queuosine salvage)